Organism: Homo sapiens

Predicted complexes listed under this subunit:
[this subunit], RBPMS [hu.MAP]
FAM168B, [this subunit] [hu.MAP3]
[this subunit], TRMT61A, ARHGEF12 [hu.MAP]
FAM168B, [this subunit], RBPMS2, LY6G5B, RBPMS [hu.MAP3]

Subunit: RBFOX2